# RNA biosynthesis > RNA polymerase I-dependent transcription

Organism: Utricularia gibba
Source: MapMan bin assignment (PLAZA 5.0)

RNA biosynthesis > RNA polymerase I-dependent transcription > basal transcription factor (TFIa/RRN3) (1):
unitig_699.g19839

RNA biosynthesis > RNA polymerase I-dependent transcription > transcription initiation factor (BRP1) (1):
- unitig_52.g17586

RNA biosynthesis > RNA polymerase I-dependent transcription > transcription initiation factor (CCG/MEE12) (1):
unitig_60.g25620

RNA biosynthesis > RNA polymerase I-dependent transcription > CCG-interacting transcriptional regulator (CBP) (1):
unitig_60.g25450

RNA biosynthesis > RNA polymerase I-dependent transcription > TFIf basal transcription factor heterodimer (2):
- unitig_26.g9010
- unitig_747.g21266

RNA biosynthesis > RNA polymerase I-dependent transcription > transcription termination factor (TTF1) (1):
unitig_52.g17692

Identifier: 15.2
Parent bin: RNA biosynthesis
Child terms with annotated genes: RNA biosynthesis > RNA polymerase I-dependent transcription > basal transcription factor (TFIa/RRN3) (1); RNA biosynthesis > RNA polymerase I-dependent transcription > transcription initiation factor (BRP1) (1); RNA biosynthesis > RNA polymerase I-dependent transcription > transcription initiation factor (CCG/MEE12) (1); RNA biosynthesis > RNA polymerase I-dependent transcription > CCG-interacting transcriptional regulator (CBP) (1); RNA biosynthesis > RNA polymerase I-dependent transcription > TFIf basal transcription factor heterodimer (2); RNA biosynthesis > RNA polymerase I-dependent transcription > transcription termination factor (TTF1) (1)
